Pentose and glucuronate interconversion in Echinicola vietnamensis DSM 17526

Class: Carbohydrate metabolism. Proteins placed by automatic annotation (unreviewed entries).

Member: mannonate dehydratase (EC 4.2.1.8). Genes: uxuA (Echvi_1869, L0FW56), uxuA (Echvi_3100, L0G1Y9)
  D-mannonate = 2-dehydro-3-deoxy-D-gluconate + H2O [RHEA:20097]
Member: glucuronate isomerase (EC 5.3.1.12). Genes: uxaC (Echvi_3072, L0G389), uxaC (Echvi_3102, L0G3B5)
  aldehydo-D-galacturonate = keto-D-tagaturonate [RHEA:27702]
  D-glucuronate = D-fructuronate [RHEA:13049]
